UMP biosynthesis via de novo pathway in Nocardia neocaledoniensis

Class: Pyrimidine metabolism. Proteins placed by automatic annotation (unreviewed entries).

Sub-pathway: (S)-dihydroorotate from bicarbonate
Step 1 of 3: carbamoyl-phosphate synthase (glutamine-hydrolyzing) (EC 6.3.5.5); glutaminase (EC 3.5.1.2). Genes: carA (DFR69_101269, A0A317P106)
  hydrogencarbonate + L-glutamine + 2 ATP + H2O = carbamoyl phosphate + L-glutamate + 2 ADP + phosphate + 2 H(+) [RHEA:18633]
  L-glutamine + H2O = L-glutamate + NH4(+) [RHEA:15889]
Step 1 of 3: carbamoyl-phosphate synthase (glutamine-hydrolyzing) (EC 6.3.5.5); carbamoyl-phosphate synthase (ammonia) (EC 6.3.4.16). Genes: carB (DFR69_101268, A0A317P1M9)
  hydrogencarbonate + L-glutamine + 2 ATP + H2O = carbamoyl phosphate + L-glutamate + 2 ADP + phosphate + 2 H(+) [RHEA:18633]
  hydrogencarbonate + NH4(+) + 2 ATP = carbamoyl phosphate + 2 ADP + phosphate + 2 H(+) [RHEA:18029]
Step 2 of 3: aspartate carbamoyltransferase (EC 2.1.3.2). Genes: pyrB (DFR69_101272, A0A317NZS1)
  carbamoyl phosphate + L-aspartate = N-carbamoyl-L-aspartate + phosphate + H(+) [RHEA:20013]
Step 3 of 3: dihydroorotase (EC 3.5.2.3). Genes: pyrC (DFR69_101271, A0A317P1D6)
  (S)-dihydroorotate + H2O = N-carbamoyl-L-aspartate + H(+) [RHEA:24296]

Sub-pathway: orotate from (S)-dihydroorotate (quinone route)
Step 1 of 1: dihydroorotate dehydrogenase (quinone) (EC 1.3.5.2). Genes: pyrD (DFR69_110133, A0A317N974)
  (S)-dihydroorotate + a quinone = orotate + a quinol [RHEA:30187]

Sub-pathway: UMP from orotate
Step 1 of 2: orotate phosphoribosyltransferase (EC 2.4.2.10). Genes: pyrE (DFR69_10432, A0A317NKK8)
  orotidine 5'-phosphate + diphosphate = orotate + 5-phospho-alpha-D-ribose 1-diphosphate [RHEA:10380]
Step 2 of 2: orotidine-5'-phosphate decarboxylase (EC 4.1.1.23). Genes: pyrF (DFR69_101267, A0A317P0K4)
  orotidine 5'-phosphate + H(+) = UMP + CO2 [RHEA:11596]
